A KEGG organism pathway
Organism: Sinorhizobium mexicanum (Prokaryotes > Bacteria > Alphaproteobacteria > Sinorhizobium)
Derived from the reference map by orthology, which does not show that the pathway is active here.

[Reaction sequence 1]
1. L-Leucine <=> 4-Methyl-2-oxopentanoate. L-Leucine + 2-Oxoglutarate <=> 4-Methyl-2-oxopentanoate + L-Glutamate (R01090, EC 2.6.1.42). Catalysed by branched-chain amino acid aminotransferase: FKV68_05300, FKV68_15070.
2. 4-Methyl-2-oxopentanoate + Enzyme N6-(lipoyl)lysine => [Dihydrolipoyllysine-residue (2-methylpropanoyl)transferase] S-(3-methylbutanoyl)dihydrolipoyllysine. 4-Methyl-2-oxopentanoate + Thiamin diphosphate <=> 3-Methyl-1-hydroxybutyl-ThPP + CO2 (R07601, EC 1.2.4.4). Catalysed by 2-oxoisovalerate dehydrogenase E1 component subunit alpha: FKV68_18470; 2-oxoisovalerate dehydrogenase E1 component subunit beta: FKV68_18475. Then: 3-Methyl-1-hydroxybutyl-ThPP + Enzyme N6-(lipoyl)lysine <=> [Dihydrolipoyllysine-residue (2-methylpropanoyl)transferase] S-(3-methylbutanoyl)dihydrolipoyllysine + Thiamin diphosphate (R07602, EC 1.2.4.4). Catalysed by 2-oxoisovalerate dehydrogenase E1 component subunit alpha: FKV68_18470; 2-oxoisovalerate dehydrogenase E1 component subunit beta: FKV68_18475.
3. [Dihydrolipoyllysine-residue (2-methylpropanoyl)transferase] S-(3-methylbutanoyl)dihydrolipoyllysine => 3-Methylbutanoyl-CoA + Enzyme N6-(dihydrolipoyl)lysine. 3-Methylbutanoyl-CoA + Enzyme N6-(dihydrolipoyl)lysine <=> CoA + [Dihydrolipoyllysine-residue (2-methylpropanoyl)transferase] S-(3-methylbutanoyl)dihydrolipoyllysine (R04097, EC 2.3.1.168). Catalysed by 2-oxoisovalerate dehydrogenase E2 component (dihydrolipoyl transacylase): FKV68_18480.
4. Enzyme N6-(dihydrolipoyl)lysine => Enzyme N6-(lipoyl)lysine. Enzyme N6-(dihydrolipoyl)lysine + NAD+ <=> Enzyme N6-(lipoyl)lysine + NADH + H+ (R07618, EC 1.8.1.4). Catalysed by dihydrolipoyl dehydrogenase: lpdA (FKV68_18485), FKV68_19225, lpdA (FKV68_07805).
5. From the product of step 3: 3-Methylbutanoyl-CoA => 3-Methylcrotonyl-CoA. 3-Methylbutanoyl-CoA + FAD <=> 3-Methylcrotonyl-CoA + FADH2 (R04095, EC 1.3.8.4, 1.3.8.7). Catalysed by acyl-CoA dehydrogenase: FKV68_14625; isovaleryl-CoA dehydrogenase: FKV68_32675.
6. 3-Methylcrotonyl-CoA => 3-Methylglutaconyl-CoA. ATP + 3-Methylcrotonyl-CoA + HCO3- <=> ADP + Orthophosphate + 3-Methylglutaconyl-CoA (R04138, EC 6.4.1.4). Catalysed by 3-methylcrotonyl-CoA carboxylase alpha subunit: FKV68_32660; 3-methylcrotonyl-CoA carboxylase beta subunit: FKV68_32670.
7. 3-Methylglutaconyl-CoA <=> (S)-3-Hydroxy-3-methylglutaryl-CoA. (S)-3-Hydroxy-3-methylglutaryl-CoA <=> 3-Methylglutaconyl-CoA + H2O (R02085, EC 4.2.1.18). Catalysed by methylglutaconyl-CoA hydratase: FKV68_32650.
8. (S)-3-Hydroxy-3-methylglutaryl-CoA => Acetoacetate. (S)-3-Hydroxy-3-methylglutaryl-CoA <=> Acetyl-CoA + Acetoacetate (R01360, EC 4.1.3.4). Catalysed by hydroxymethylglutaryl-CoA lyase: FKV68_32655.

[Reaction sequence 2]
1. Propanoyl-CoA => (S)-Methylmalonyl-CoA. ATP + Propanoyl-CoA + HCO3- <=> ADP + Orthophosphate + (S)-Methylmalonyl-CoA (R01859, EC 6.4.1.3). Catalysed by propionyl-CoA carboxylase alpha subunit: FKV68_26545; propionyl-CoA carboxylase beta subunit: FKV68_26555.
2. (S)-Methylmalonyl-CoA <=> (R)-Methylmalonyl-CoA. (R)-Methylmalonyl-CoA <=> (S)-Methylmalonyl-CoA (R02765, EC 5.1.99.1). Catalysed by methylmalonyl-CoA/ethylmalonyl-CoA epimerase: mce (FKV68_06890).
3. (R)-Methylmalonyl-CoA <=> Succinyl-CoA (R00833, EC 5.4.99.2). Catalysed by methylmalonyl-CoA mutase: scpA (FKV68_26540).

[Further reactions]
- 3-Methyl-2-oxobutanoic acid + Thiamin diphosphate => 2-Methyl-1-hydroxypropyl-ThPP. 3-Methyl-2-oxobutanoic acid + Thiamin diphosphate <=> 2-Methyl-1-hydroxypropyl-ThPP + CO2 (R07599, EC 1.2.4.4). Catalysed by 2-oxoisovalerate dehydrogenase E1 component subunit alpha: FKV68_18470; 2-oxoisovalerate dehydrogenase E1 component subunit beta: FKV68_18475.
- 2-Methyl-1-hydroxypropyl-ThPP + Enzyme N6-(lipoyl)lysine <=> [Dihydrolipoyllysine-residue (2-methylpropanoyl)transferase] S-(2-methylpropanoyl)dihydrolipoyllysine + Thiamin diphosphate (R07600, EC 1.2.4.4). Catalysed by 2-oxoisovalerate dehydrogenase E1 component subunit alpha: FKV68_18470; 2-oxoisovalerate dehydrogenase E1 component subunit beta: FKV68_18475.
- (S)-3-Methyl-2-oxopentanoic acid + Thiamin diphosphate => 2-Methyl-1-hydroxybutyl-ThPP. (S)-3-Methyl-2-oxopentanoic acid + Thiamin diphosphate <=> 2-Methyl-1-hydroxybutyl-ThPP + CO2 (R07603, EC 1.2.4.4). Catalysed by 2-oxoisovalerate dehydrogenase E1 component subunit alpha: FKV68_18470; 2-oxoisovalerate dehydrogenase E1 component subunit beta: FKV68_18475.
- Enzyme N6-(lipoyl)lysine + 2-Methyl-1-hydroxybutyl-ThPP => [Dihydrolipoyllysine-residue (2-methylpropanoyl)transferase] S-(2-methylbutanoyl)dihydrolipoyllysine + Thiamin diphosphate. 2-Methyl-1-hydroxybutyl-ThPP + Enzyme N6-(lipoyl)lysine <=> [Dihydrolipoyllysine-residue (2-methylpropanoyl)transferase] S-(2-methylbutanoyl)dihydrolipoyllysine + Thiamin diphosphate (R07604, EC 1.2.4.4). Catalysed by 2-oxoisovalerate dehydrogenase E1 component subunit alpha: FKV68_18470; 2-oxoisovalerate dehydrogenase E1 component subunit beta: FKV68_18475.
- [Dihydrolipoyllysine-residue (2-methylpropanoyl)transferase] S-(2-methylbutanoyl)dihydrolipoyllysine => (S)-2-Methylbutanoyl-CoA + Enzyme N6-(dihydrolipoyl)lysine. (S)-2-Methylbutanoyl-CoA + Enzyme N6-(dihydrolipoyl)lysine <=> CoA + [Dihydrolipoyllysine-residue (2-methylpropanoyl)transferase] S-(2-methylbutanoyl)dihydrolipoyllysine (R03174, EC 2.3.1.168). Catalysed by 2-oxoisovalerate dehydrogenase E2 component (dihydrolipoyl transacylase): FKV68_18480.
- (S)-2-Methylbutanoyl-CoA => 2-Methylbut-2-enoyl-CoA. (S)-2-Methylbutanoyl-CoA + Acceptor <=> 2-Methylbut-2-enoyl-CoA + Reduced acceptor (R03172, EC 1.3.8.7). Catalysed by acyl-CoA dehydrogenase: FKV68_14625.
- 2-Methylbut-2-enoyl-CoA => (2S,3S)-3-Hydroxy-2-methylbutanoyl-CoA. (2S,3S)-3-Hydroxy-2-methylbutanoyl-CoA <=> 2-Methylbut-2-enoyl-CoA + H2O (R04204, EC 4.2.1.17). Catalysed by enoyl-CoA hydratase: FKV68_02235; 3-hydroxyacyl-CoA dehydrogenase / enoyl-CoA hydratase / 3-hydroxybutyryl-CoA epimerase: FKV68_03100.
- (2S,3S)-3-Hydroxy-2-methylbutanoyl-CoA <=> 2-Methylacetoacetyl-CoA. (2S,3S)-3-Hydroxy-2-methylbutanoyl-CoA + NAD+ <=> 2-Methylacetoacetyl-CoA + NADH + H+ (R04203, EC 1.1.1.35). Catalysed by 3-hydroxyacyl-CoA dehydrogenase / enoyl-CoA hydratase / 3-hydroxybutyryl-CoA epimerase: FKV68_03100.
- Acetyl-CoA <=> Acetoacetyl-CoA. 2 Acetyl-CoA <=> CoA + Acetoacetyl-CoA (R00238, EC 2.3.1.9). Catalysed by acetyl-CoA C-acetyltransferase: FKV68_18490, FKV68_20140, FKV68_22215, FKV68_30895, FKV68_03105, FKV68_04790.
- [Dihydrolipoyllysine-residue (2-methylpropanoyl)transferase] S-(2-methylpropanoyl)dihydrolipoyllysine => 2-Methylpropanoyl-CoA + Enzyme N6-(dihydrolipoyl)lysine. 2-Methylpropanoyl-CoA + Enzyme N6-(dihydrolipoyl)lysine <=> CoA + [Dihydrolipoyllysine-residue (2-methylpropanoyl)transferase] S-(2-methylpropanoyl)dihydrolipoyllysine (R02662, EC 2.3.1.168). Catalysed by 2-oxoisovalerate dehydrogenase E2 component (dihydrolipoyl transacylase): FKV68_18480.
- 2-Methylpropanoyl-CoA => 2-Methylprop-2-enoyl-CoA. 2-Methylpropanoyl-CoA + Acceptor <=> 2-Methylprop-2-enoyl-CoA + Reduced acceptor (R02661, EC 1.3.8.7). Catalysed by acyl-CoA dehydrogenase: FKV68_14625.
- 2-Methylprop-2-enoyl-CoA => (S)-3-Hydroxyisobutyryl-CoA. 2-Methylprop-2-enoyl-CoA + H2O <=> (S)-3-Hydroxyisobutyryl-CoA (R04224, EC 4.2.1.17). Catalysed by enoyl-CoA hydratase: FKV68_02235; 3-hydroxyacyl-CoA dehydrogenase / enoyl-CoA hydratase / 3-hydroxybutyryl-CoA epimerase: FKV68_03100.
- (S)-3-Hydroxyisobutyrate <=> (S)-Methylmalonate semialdehyde. (S)-3-Hydroxyisobutyrate + NAD+ <=> (S)-Methylmalonate semialdehyde + NADH + H+ (R05066, EC 1.1.1.31). Catalysed by 3-hydroxyisobutyrate dehydrogenase: mmsB (FKV68_26575), FKV68_10780, FKV68_14855.
- (S)-Methylmalonate semialdehyde => Methylmalonate. (S)-Methylmalonate semialdehyde + NAD+ + H2O <=> Methylmalonate + NADH + H+ (R03869, EC 1.2.1.3). Catalysed by aldehyde dehydrogenase (NAD+): FKV68_31250, FKV68_08595, FKV68_08655, FKV68_16310.
- 3-Methylcrotonyl-CoA <=> 3-Hydroxyisovaleryl-CoA. 3-Hydroxyisovaleryl-CoA <=> 3-Methylcrotonyl-CoA + H2O (R04137, EC 4.2.1.17). Catalysed by enoyl-CoA hydratase: FKV68_02235; 3-hydroxyacyl-CoA dehydrogenase / enoyl-CoA hydratase / 3-hydroxybutyryl-CoA epimerase: FKV68_03100.
- Acetoacetate => Acetoacetyl-CoA. ATP + Acetoacetate + CoA <=> AMP + Diphosphate + Acetoacetyl-CoA (R01357, EC 6.2.1.16). Catalysed by acetoacetyl-CoA synthetase: FKV68_03955.
- L-Valine <=> 3-Methyl-2-oxobutanoic acid. L-Valine + 2-Oxoglutarate <=> 3-Methyl-2-oxobutanoic acid + L-Glutamate (R01214, EC 2.6.1.42). Catalysed by branched-chain amino acid aminotransferase: FKV68_05300, FKV68_15070.
- 2-Methyl-3-oxopropanoate => Propanoyl-CoA. 2-Methyl-3-oxopropanoate + CoA + NAD+ <=> Propanoyl-CoA + CO2 + NADH + H+ (R00922, EC 1.2.1.27). Catalysed by malonate-semialdehyde dehydrogenase (acetylating) / methylmalonate-semialdehyde dehydrogenase: FKV68_03995.
- L-Isoleucine <=> (S)-3-Methyl-2-oxopentanoic acid. L-Isoleucine + 2-Oxoglutarate <=> (S)-3-Methyl-2-oxopentanoic acid + L-Glutamate (R02199, EC 2.6.1.42). Catalysed by branched-chain amino acid aminotransferase: FKV68_05300, FKV68_15070.
- L-3-Aminoisobutanoate <=> (S)-Methylmalonate semialdehyde. L-Alanine + (S)-Methylmalonate semialdehyde <=> Pyruvate + L-3-Aminoisobutanoate (R04187, EC 2.6.1.18). Catalysed by beta-alanine--pyruvate transaminase: FKV68_20285, FKV68_15410.

The pathway described above: Valine, leucine and isoleucine degradation - Sinorhizobium mexicanum
KEGG pathway emx00280
Class: Metabolism > Amino acid metabolism

[Modules complete in this genome]
- Leucine degradation, leucine => acetoacetate + acetyl-CoA (M00036)
- Propanoyl-CoA metabolism, propanoyl-CoA => succinyl-CoA (M00741)
